676734548 targets
Sisymbrium irio, PlantRegMap

Method: promoter scan with the factor's binding motif, no further support

Genes with the motif in their promoter (1115):
676696238 676696676 676696718 676697026 676698700 676698764 676698902 676699258 676699372 676699400 676699562 676699602 676699674 676699898 676699938 676699986 676699990 676700440 676700456 676700812 676701176 676701360 676701460 676701666 676701836
676702184 676702188 676702298 676702700 676702744 676702914 676703102 676703410 676703444 676703534 676703590 676703712 676703716 676703814 676703880 676703882 676704030 676704124 676704150 676704268 676704324 676704452 676704588 676704644 676704792
676704978 676704984 676705236 676705306 676705366 676705468 676705518 676705660 676705776 676705972 676706168 676706170 676706174 676706346 676706398 676706436 676706458 676706566 676706794 676706930 676706974 676707188 676707216 676707330 676707396
676707420 676707442 676707658 676707660 676707674 676707754 676708006 676708156 676708158 676708304 676708432 676708486 676708522 676708812 676708960 676708962 676708994 676709012 676709016 676709074 676709126 676709128 676709182 676709184 676709196
676709232 676709240 676709264 676709296 676709356 676709490 676709526 676709528 676709630 676709678 676709798 676709968 676710008 676710070 676710368 676710624 676710700 676710746 676710752 676710822 676710848 676710854 676710884 676711022 676711114
676711160 676711180 676711236 676711242 676711292 676711750 676711794 676711878 676711986 676711988 676712064 676712066 676712204 676712262 676712304 676712308 676712388 676712390 676712392 676712608 676712636 676712792 676712840 676712850 676712864
676712872 676712910 676712950 676713034 676713092 676713268 676713428 676713532 676713560 676713582 676713616 676713638 676713648 676713704 676713732 676713764 676713804 676713848 676713888 676713998 676714014 676714068 676714256 676714258 676714262
676714264 676714330 676714374 676714410 676714440 676714466 676714500 676714524 676714626 676714630 676714674 676714842 676714934 676715268 676715312 676715352 676715362 676715524 676715534 676715548 676715852 676715928 676715934 676715936 676716284
676716340 676716388 676716396 676716624 676716656 676716702 676716734 676716962 676717068 676717070 676717198 676717210 676717252 676717264 676717342 676717432 676717582 676717780 676717890 676717922 676717924 676717996 676718058 676718232 676718264
676718302 676718396 676718412 676718452 676718678 676718760 676718984 676719110 676719140 676719172 676719344 676719454 676719468 676719542 676719714 676719740 676719818 676720064 676720228 676720312 676720510 676720574 676720636 676720718 676720756
676720802 676720822 676720862 676720900 676720902 676720984 676721296 676721350 676721434 676721456 676721458 676721612 676721614 676721812 676721876 676721922 676721924 676721952 676722094 676722534 676722642 676722654 676722674 676722762 676723150
676723244 676723740 676723742 676723792 676723900 676724018 676724270 676724292 676724350 676724378 676724530 676724562 676724722 676724942 676724966 676725086 676725286 676725340 676725610 676725616 676725622 676725626 676725638 676725728 676725732
676725740 676725744 676725804 676725830 676725836 676725840 676726146 676726190 676726198 676726200 676726254 676726356 676726400 676726502 676726536 676726618 676726820 676726836 676726954 676726964 676727030 676727090 676727104 676727140 676727236
676727314 676727436 676727730 676727732 676727966 676727992 676728008 676728012 676728118 676728204 676728244 676728330 676728442 676728530 676728554 676728584 676728640 676728750 676728790 676728792 676728986 676729008 676729096 676729154 676729166
676729208 676729308 676729494 676729564 676729604 676729614 676729764 676729818 676729922 676729978 676730150 676730152 676730202 676730252 676730344 676730496 676730630 676730632 676730670 676730730 676730796 676730806 676731038 676731040 676731044
676731072 676731418 676731590 676731614 676731622 676731624 676731716 676731770 676731778 676731820 676731840 676731870 676731966 676731996 676732026 676732038 676732232 676732240 676732286 676732392 676732500 676732512 676732586 676732588 676732628
676732718 676732854 676732888 676732950 676733018 676733048 676733266 676733272 676733424 676733894 676734018 676734158 676734258 676734280 676734378 676734526 676734640 676734662 676734664 676734702 676734830 676734920 676734998 676735026 676735042
676735180 676735216 676735512 676735528 676735548 676735650 676735660 676735662 676735664 676735738 676735740 676735826 676736266 676736396 676736404 676736444 676736876 676736936 676737006 676737124 676737160 676737212 676737388 676737434 676737448
676737582 676737596 676737618 676737680 676737686 676737740 676737850 676738038 676738432 676738744 676738910 676738912 676739116 676739326 676739334 676739490 676739526 676739544 676739636 676739724 676739726 676739736 676739838 676739886 676739900
676740066 676740214 676740378 676740448 676740660 676740918 676740922 676740996 676740998 676741044 676741170 676741190 676741212 676741324 676741326 676741340 676741570 676741714 676741736 676741760 676741762 676741924 676741970 676741976 676741978
676742136 676742158 676742224 676742296 676742464 676742468 676742506 676742518 676742680 676742696 676742702 676742716 676742816 676742850 676742860 676742910 676742924 676743082 676743100 676743208 676743300 676743392 676743414 676743438 676743530
676743532 676743770 676743816 676743820 676744000 676744050 676744052 676744064 676744354 676744606 676744892 676744982 676745076 676745122 676745176 676745444 676745478 676745548 676745726 676745744 676745880 676746030 676746194 676746230 676746504
676746698 676746764 676746778 676746828 676746944 676747058 676747194 676747328 676747408 676747442 676747544 676747584 676747706 676747846 676747970 676747988 676748174 676748188 676748196 676748246 676748370 676748448 676748538 676748872 676748892
676749126 676749326 676749358 676749546 676749570 676749662 676749694 676749960 676750032 676750048 676750098 676750162 676750254 676750278 676750340 676750342 676750368 676750420 676750422 676750426 676750474 676750608 676751256 676751258 676751276
676751284 676751396 676751400 676751442 676751568 676751684 676751696 676751886 676751888 676752034 676752100 676752118 676752284 676752304 676752314 676752448 676752534 676752536 676752538 676752746 676752748 676752772 676752840 676753012 676753114
676753148 676753208 676753496 676753532 676753596 676753636 676754090 676754116 676754204 676754274 676754324 676754326 676754332 676754394 676754396 676754498 676754684 676754734 676754818 676754878 676754894 676754938 676755028 676755066 676755140
676755324 676755506 676755828 676755890 676755900 676755930 676755978 676756018 676756022 676756068 676756126 676756228 676756282 676756598 676756646 676756686 676756690 676756740 676756890 676756894 676756906 676756944 676756962 676757144 676757302
676757364 676757486 676757598 676757698 676757738 676757742 676757768 676758008 676758050 676758056 676758132 676758178 676758262 676758334 676758560 676758648 676758730 676758738 676758756 676758920 676759086 676759376 676759514 676759766 676759962
676760086 676760356 676760542 676760560 676760576 676760586 676760638 676760722 676760726 676760776 676760912 676760916 676761084 676761168 676761236 676761264 676761268 676761288 676761404 676761448 676761492 676761542 676761582 676761666 676761784
676761812 676761826 676761908 676762012 676762116 676762198 676762258 676762468 676762494 676762590 676762930 676762950 676763136 676763760 676763766 676763772 676763792 676763866 676763914 676763940 676763976 676764092 676764108 676764168 676764170
676764358 676764392 676764418 676764462 676764520 676764762 676765038 676765150 676765338 676765516 676765568 676765732 676765860 676766258 676766278 676766356 676766362 676766478 676766510 676766620 676766672 676766790 676766844 676766918 676767018
676767044 676767074 676767092 676767494 676767594 676767606 676767662 676767674 676767760 676767806 676767810 676767972 676768068 676768078 676768090 676768096 676768266 676768348 676768378 676768388 676768554 676768698 676768722 676768802 676768808
676768982 676769252 676769262 676769352 676769364 676769638 676769676 676769774 676769796 676769864 676769888 676769908 676769972 676770078 676770312 676770398 676770422 676770732 676771066 676771074 676771100 676771190 676771446 676771450 676771520
676771534 676771584 676771600 676771752 676771828 676771830 676771926 676772002 676772018 676772048 676772194 676772388 676772442 676772444 676772610 676772714 676772806 676772880 676772960 676772972 676773088 676773160 676773216 676773288 676773332
676773376 676773524 676773666 676773838 676773860 676773876 676773912 676774230 676774372 676774388 676774396 676774498 676774594 676774596 676774602 676774644 676774660 676774692 676774714 676774778 676774798 676774820 676774844 676774966 676775074
676775086 676775122 676775182 676775320 676775322 676775352 676775354 676775518 676775652 676775702 676775828 676775834 676775868 676775884 676775956 676775970 676775980 676776022 676776190 676776220 676776276 676776296 676776664 676776916 676776974
676777122 676777318 676777384 676777430 676777476 676777684 676777780 676777812 676777842 676777872 676777894 676777926 676777938 676777990 676778190 676778206 676778520 676778664 676778730 676778764 676778804 676778902 676778924 676779068 676779232
676779420 676779474 676779488 676779550 676779580 676779688 676779722 676779888 676779916 676779970 676780042 676780068 676780242 676780474 676780522 676780676 676780764 676780840 676780944 676780952 676781002 676781166 676781418 676781436 676781596
676781622 676781690 676781872 676782032 676782048 676782140 676782228 676782364 676782474 676782546 676782572 676782728 676782748 676782774 676782812 676782838 676782910 676782990 676783100 676783264 676783304 676783430 676783436 676783538 676783540
676783556 676783708 676783716 676783776 676783860 676783904 676783910 676784050 676784150 676784182 676784298 676784334 676784384 676784598 676784674 676784676 676784680 676784696 676784700 676784776 676784850 676785060 676785144 676785334 676785506
676785546 676785570 676785572 676785618 676785710 676785854 676785928 676786244 676786324 676786336 676786744 676786818 676786896 676786916 676786918 676787072 676787524 676787602 676787636 676787670 676787694 676787828 676787858 676787868 676787988
676788024 676788026 676788110 676788182 676788196 676788208 676788234 676788286 676788288 676788304 676788368 676788418 676788468 676788472 676788478 676788526 676788542 676788552 676788716 676788810 676788952 676788956 676788992 676789094 676789104
676789246 676789388 676789438 676789500 676789546 676789856 676789968 676790024 676790054 676790108 676790114 676790328 676790540 676790560 676790578 676790730 676790886 676790960 676790972 676791112 676791174 676791322 676791368 676791372 676791412
676791520 676791618 676791664 676791838 676791944 676792032 676792036 676792108 676792210 676792346 676792506 676792568 676792864 676792970 676793036 676793102 676793244 676793372 676793376 676793686 676793728 676793732 676793756 676793790 676793908
676793910 676793948 676793966 676794206 676794242 676794360 676794406 676794696 676794804 676794876 676794912 676795014 676795026 676795028 676795030
